One subsystem of EMBL GEMs Nonlabens spongiae JCM 13191, a genome-scale metabolic model of Nonlabens spongiae JCM 13191: 58 reactions and 47 genes.
The model file names no subsystems; reactions are grouped by the subsystem or pathway that their identifiers have in BiGG, VMH, KEGG or MetaCyc, so a group may be only a fragment of its pathway.

reaction | equation | compartment | EC | gene rule | PMID
5-dehydro-D-gluconate reductase | 5-Dehydro-D-gluconate + H+ + NADPH <-> D-Gluconate + NADP+ | cytosol | 1.1.1.69 | WP_085768132.1 | -
Arabinose-5-phosphate isomerase | D-Ribulose 5-phosphate <-> D-Arabinose 5-phosphate | cytosol | 5.3.1.13 | WP_085765651.1 | -
N-acetylmuramate 6-phosphate hydrolase | N-acetylmuramate 6-phosphate + H2O -> N-Acetyl-D-glucosamine 6-phosphate + D-Lactate | cytosol | 4.2.1.126 | WP_085766552.1 | -
Alcohol dehydrogenase (glycerol) | D-Glyceraldehyde + H+ + NADH <-> Glycerol + NAD+ | cytosol | 1.1.1.72 | - | -
Aldehyde dehydrogenase (propanal, NADP) | H2O + NADP+ + Propanal -> 2 H+ + NADPH + Propionate (n-C3:0) | cytosol | - | WP_085766499.1 | -
Acetate-CoA ligase (ADP-forming) | ATP + CoA + Propionate (n-C3:0) -> ADP + Phosphate + Propanoyl-CoA | cytosol | 6.2.1.13 | WP_085765683.1 | -
Pyruvate synthase | 2-Oxobutanoate + CoA + Ferredoxin (oxidized form 4:2) <-> CO2 + H+ + Propanoyl-CoA + Ferredoxin (reduced form 4:2) | cytosol | - | - | -
4-methyl-2-oxopentaoate dehydrogenase (ferredoxin) | 4-Methyl-2-oxopentanoate + CoA + Ferredoxin (oxidized form 4:2) <-> CO2 + H+ + Isovaleryl-CoA + Ferredoxin (reduced form 4:2) | cytosol | - | - | -
3-methyl-2-oxopentanoate dehydrogenase (ferredoxin) | (S)-3-Methyl-2-oxopentanoate + CoA + Ferredoxin (oxidized form 4:2) <-> CO2 + H+ + 2-Methylbutanoyl-CoA + Ferredoxin (reduced form 4:2) | cytosol | - | - | -
3-oxoacid CoA-transferase (Succinyl-CoA: 3-methylbutanoate) | Succinyl-CoA + 3-Methylbutanoic acid <-> Succinate + Isovaleryl-CoA | cytosol | - | - | -
L-fucose isomerase | D Arabinose <-> D-Ribulose | cytosol | 5.3.1.3 | WP_085767654.1 | -
3,5-cyclic-nucleotide phosphodiesterase | H2O + Cyclic diguanosine monophosphate -> H+ + 5-Phosphoguanylyl(3->5)guanosine | cytosol | - | WP_085766009.1 or WP_085766125.1 or WP_085766712.1 or WP_085767433.1 | -
D(-)-tartrate dehydratase | D-tartrate -> H2O + Oxaloacetate | cytosol | 4.2.1.81 | WP_085765405.1 | -
Glycerol-3-phosphate dehydrogenase (NADP) | Glycerol 3-phosphate + NADP+ <-> Dihydroxyacetone phosphate + H+ + NADPH | cytosol | 1.1.1.94 | WP_085766943.1 | -
Tagatose-bisphosphate aldolase | D-Tagatose 1,6-biphosphate <-> Dihydroxyacetone phosphate + Glyceraldehyde 3-phosphate | cytosol | 4.1.2.40 | - | -
D-galactose 1-phosphatase | Alpha-D-Galactose 1-phosphate + H2O -> D-Galactose + Phosphate | periplasm | 3.1.3.94 | WP_085765379.1 | -
A-galactosidase (melibiose) | H2O + Melibiose -> D-Galactose + D-Glucose | cytosol | 3.2.1.22 | WP_085766325.1 | -
Galactokinase | ATP + D-Galactose <-> ADP + Alpha-D-Galactose 1-phosphate + H+ | cytosol | 2.7.1.6 | WP_085766058.1 | -
UDPglucose--hexose-1-phosphate uridylyltransferase | Alpha-D-Galactose 1-phosphate + UDPglucose <-> D-Glucose 1-phosphate + UDPgalactose | cytosol | 2.7.7.12 | WP_085766057.1 | -
Phosphoglucomutase | D-Glucose 1-phosphate <-> D-Glucose 6-phosphate | cytosol | 5.4.2.5 | WP_085766984.1 | -
Alpha,alpha-trehalose-phosphate synthase (UDP-forming) | D-Glucose 6-phosphate + UDPglucose -> H+ + Alpha,alpha'-Trehalose 6-phosphate + UDP | cytosol | 2.4.1.15 | WP_085765585.1 | -
Trehalose-6-phosphate hydrolase | H2O + Alpha,alpha'-Trehalose 6-phosphate -> D-Glucose 6-phosphate + D-Glucose | cytosol | 3.2.1.93 | WP_085766330.1 or WP_085767562.1 | -
UDPglucose 4-epimerase | UDPglucose <-> UDPgalactose | cytosol | 5.1.3.2 | WP_085766559.1 or WP_085767429.1 or WP_085767785.1 | -
Galactitol-1-phosphate dehydrogenase | Galactitol 1-phosphate + NAD+ <-> H+ + NADH + D-Tagatose 6-phosphate | cytosol | 1.1.1.251, 1.1.1. | - | -
Phosphofructokinase | ATP + D-Tagatose 6-phosphate -> ADP + H+ + D-Tagatose 1,6-biphosphate | cytosol | 2.7.1.56 | WP_085765688.1 or WP_085767724.1 | -
4-hydroxy-2-oxopentanoate aldolase | 4-Hydroxy-2-oxopentanoate -> Acetaldehyde + Pyruvate | cytosol | 4.1.3.39 | WP_085765342.1 | -
Aldehyde dehydrogenase (acetaldehyde, NAD) | Acetaldehyde + H2O + NAD+ -> Acetate + 2 H+ + NADH | cytosol | 1.2.1.5 | WP_085765903.1 or WP_085766499.1 or WP_085766942.1 | -
Aldehyde dehydrogenase (acetaldehyde, NADP) | Acetaldehyde + H2O + NADP+ -> Acetate + 2 H+ + NADPH | cytosol | 1.2.1.5 | WP_085766499.1 | -
Hydroxypyruvate reductase (NADH) | H+ + Hydroxypyruvate + NADH -> (R)-Glycerate + NAD+ | cytosol | 1.1.1.81 | WP_085766697.1 or WP_085767723.1 | -
Ketoinositol reductase | Myo-Inositol + NADP+ <-> H+ + NADPH + 2-Inosose | cytosol | - | WP_085768286.1 | -
B-galactosidase | H2O + Lactose -> D-Galactose + D-Glucose | cytosol | 3.2.1.23 | WP_085766063.1 | -
B-galactosidase | H2O + Lactose -> D-Galactose + D-Glucose | periplasm | 3.2.1.23 | WP_085768095.1 | -
Lactaldehyde dehydrogenase | H2O + L-Lactaldehyde + NAD+ -> 2 H+ + L-Lactate + NADH | cytosol | 1.2.1.22 | WP_085766499.1 | -
Lacaldehyde reductase (S-propane-1,2-diol forming) | H+ + L-Lactaldehyde + NADH <-> (S)-Propane-1,2-diol + NAD+ | cytosol | 1.1.1.77 | WP_085765903.1 | -
Maltodextrin glucosidase (maltoheptaose) | H2O + Maltoheptaose -> D-Glucose + Maltohexaose | cytosol | 3.2.1.20 | WP_085765599.1 or WP_085766325.1 | -
Maltodextrin glucosidase (maltohexaose) | H2O + Maltohexaose -> D-Glucose + Maltopentaose | cytosol | 3.2.1.20 | WP_085765599.1 or WP_085766325.1 | -
Maltodextrin glucosidase (maltopentaose) | H2O + Maltopentaose -> D-Glucose + Maltotetraose | cytosol | 3.2.1.74 | WP_085765599.1 or WP_085766325.1 | -
Maltodextrin glucosidase (maltotetraose) | H2O + Maltotetraose -> D-Glucose + Maltotriose | cytosol | - | WP_085765599.1 or WP_085766325.1 or WP_085767564.1 | -
Maltodextrin glucosidase (maltotriose) | H2O + Maltotriose -> D-Glucose + Maltose | cytosol | 3.2.1.20 | WP_085765599.1 or WP_085766325.1 or WP_085767564.1 | -
Maltose trehalose isomerase | Trehalose <-> Maltose | cytosol | 5.4.99.16 | WP_085766329.1 | -
Maltooligosyltrehalose synthase (maltotetraose) | Maltotetraose -> Maltosyltrehalose | cytosol | - | - | -
Maltooligosyltrehalose trehalohydrolase (maltosyltrehalose) | H2O + Maltosyltrehalose -> Maltose + Trehalose | cytosol | - | WP_085767572.1 | -
Maltooligosyltrehalose synthase (maltohexaose) | Maltohexaose -> Maltotetraosyltrehalose | cytosol | - | - | -
Maltooligosyltrehalose trehalohydrolase (maltotetraosyltrehalose) | H2O + Maltotetraosyltrehalose -> Maltotetraose + Trehalose | cytosol | - | WP_085767572.1 | -
Methylmalonyl-CoA mutase | Succinyl-CoA -> (S)-Methylmalonyl-CoA | cytosol | - | WP_085766317.1 | -
Methylmalonyl-CoA decarboxylase | H+ + (S)-Methylmalonyl-CoA -> CO2 + Propanoyl-CoA | cytosol | 4.1.1.9 | - | -
Methylmalonyl-CoA epimerase | (R)-Methylmalonyl-CoA <-> (S)-Methylmalonyl-CoA | cytosol | 5.1.99.1 | WP_085767233.1 | -
Methylmalonyl-CoA mutase | Succinyl-CoA -> (R)-Methylmalonyl-CoA | cytosol | 5.4.99.2 | WP_085766317.1 | -
Ring 1,2-phenylacetyl-CoA epoxidase (NADPH) | H+ + NADPH + O2 + Phenylacetyl-CoA -> H2O + NADP+ + Ring 1,2-epoxyphenylacetyl-CoA | cytosol | - | - | -
Ring 1,2-epoxyphenylacetyl-CoA isomerase (oxepin-CoA forming) | Ring 1,2-epoxyphenylacetyl-CoA <-> 2-oxepin-2(3H)-ylideneacetyl-CoA | cytosol | - | WP_085765971.1 | -
Oxepin-CoA hydrolase/ 3-oxo-5,6-dehydrosuberyl-CoA semialdehyde dehydrogenase (NADP+) | 2-oxepin-2(3H)-ylideneacetyl-CoA + 2 H2O + NADP+ -> 3-oxo-5,6-dehydrosuberyl-CoA + 2 H+ + NADPH | cytosol | - | WP_085766121.1 | -
3-oxo-5,6-dehydrosuberyl-CoA thiolase | 3-oxo-5,6-dehydrosuberyl-CoA + CoA -> 2,3-dehydroadipyl-CoA + Acetyl-CoA | cytosol | 2.3.1.223 | WP_085765967.1 and WP_085765971.1 | -
2,3-dehydroadipyl-CoA hydratase | 2,3-dehydroadipyl-CoA + H2O <-> (3S)-3-Hydroxyadipyl-CoA | cytosol | 4.2.1.17 | - | -
3-hydroxyadipyl-CoA dehydrogenase (NAD+) | (3S)-3-Hydroxyadipyl-CoA + NAD+ <-> H+ + NADH + 3-Oxoadipyl-CoA | cytosol | 1.1.1.35 | - | -
Phosphomannomutase | D-Mannose 1-phosphate <-> D-Mannose 6-phosphate | cytosol | 5.4.2.8 | WP_085765320.1 or WP_085765641.1 or WP_085765711.1 | -
Mannose-6-phosphate isomerase | D-Mannose 6-phosphate <-> D-Fructose 6-phosphate | cytosol | 5.3.1.8 | WP_085765320.1 or WP_085765695.1 or WP_085766423.1 | -
Sucrose hydrolyzing enzyme | H2O + Sucrose -> D-Fructose + D-Glucose | cytosol | 3.2.1.48 | WP_085765599.1 | -
Hexokinase (D-fructose:ATP) | ATP + D-Fructose -> ADP + D-Fructose 6-phosphate + H+ | cytosol | 2.7.1.4 | - | -

Genes: WP_085768132.1, WP_085765651.1, WP_085765683.1, WP_085766552.1, WP_085765903.1, WP_085766499.1, WP_085766942.1, WP_085767654.1, WP_085766009.1, WP_085766125.1, WP_085766712.1, WP_085767433.1, WP_085765405.1, WP_085766943.1, WP_085765379.1, WP_085766058.1, WP_085766325.1, WP_085765342.1, WP_085766697.1, WP_085767723.1, WP_085768286.1, WP_085766063.1, WP_085768095.1, WP_085765320.1, WP_085765695.1, WP_085766423.1, WP_085765599.1, WP_085767564.1, WP_085767233.1, WP_085766317.1, WP_085767572.1, WP_085766329.1, WP_085766121.1, WP_085765967.1, WP_085765971.1, WP_085765688.1, WP_085767724.1, WP_085766984.1, WP_085765641.1, WP_085765711.1, WP_085766330.1, WP_085767562.1, WP_085765585.1, WP_085766559.1, WP_085767429.1, WP_085767785.1, WP_085766057.1

Subsystem: Alternate Carbon Metabolism